Coenzyme metabolism > molybdenum cofactor biosynthesis > molybdenum ion insertion > bifunctional molybdopterin adenylyltransferase and molybdenumtransferase (CNX1)
Chenopodium quinoa, MapMan bin assignment (MapMan store resource 546)

Identifier: 7.1.3.1
Parent bin: Coenzyme metabolism > molybdenum cofactor biosynthesis > molybdenum ion insertion

Genes assigned to this bin (2):
- aur62001598-ra
- aur62020182-ra
